Sesquiterpenoid and triterpenoid biosynthesis - Gimesia alba
KEGG pathway gaz00909
Organism: Gimesia alba (Prokaryotes > Bacteria > Planctomycetota > Gimesia)
Genes are placed on KEGG's reference pathway by orthology. The organism may not use every step.
Only part of this genome's gene assignments is listed here.
Class: Metabolism > Metabolism of terpenoids and polyketides

Reactions
* Squalene <=> Diploptene (R07322, EC 5.4.99.17). Catalysed by squalene-hopene/tetraprenyl-beta-curcumene cyclase: shc_2 (Pan241w_24790), shc_3 (Pan241w_46480).
* Squalene => Diplopterol. Squalene + H2O <=> Diplopterol (R07323, EC 4.2.1.129). Catalysed by squalene-hopene/tetraprenyl-beta-curcumene cyclase: shc_2, shc_3.
